A KEGG organism pathway
Organism: Gloeothece verrucosa (Prokaryotes > Bacteria > Cyanobacteriota > Gloeothece)
Genes are placed on KEGG's reference pathway by orthology. The organism may not use every step.

## Reaction sequence 1 (genes listed for only part of it)
Step 1: Acetyl-CoA => Pyruvate. 2 Reduced ferredoxin + Acetyl-CoA + CO2 + 2 H+ <=> 2 Oxidized ferredoxin + Pyruvate + CoA (R01196, EC 1.2.7.1). Catalysed by pyruvate-ferredoxin/flavodoxin oxidoreductase: Cyan7822_3035. Alternatively: Pyruvate + CoA + Oxidized flavodoxin <=> Acetyl-CoA + CO2 + Reduced flavodoxin (R10866, EC 1.2.8.1). Catalysed by pyruvate-ferredoxin/flavodoxin oxidoreductase: Cyan7822_3035.
Step 2: Pyruvate => Phosphoenolpyruvate. ATP + Pyruvate + H2O <=> AMP + Phosphoenolpyruvate + Orthophosphate (R00199, EC 2.7.9.2). Catalysed by pyruvate, water dikinase: Cyan7822_5418, Cyan7822_1627, Cyan7822_2543.
Step 3: Phosphoenolpyruvate => Oxaloacetate. Orthophosphate + Oxaloacetate <=> H2O + Phosphoenolpyruvate + CO2 (R00345, EC 4.1.1.31). Catalysed by phosphoenolpyruvate carboxylase: Cyan7822_2645.
Step 4: Oxaloacetate => (S)-Malate. (S)-Malate + NAD+ <=> Oxaloacetate + NADH + H+ (R00342, EC 1.1.1.37). Catalysed by malate dehydrogenase: Cyan7822_3004.
Step 5: (S)-Malate <=> Fumarate. (S)-Malate <=> Fumarate + H2O (R01082, EC 4.2.1.2). Catalysed by fumarate hydratase, class II: Cyan7822_2824.
Step 6: Fumarate <=> Succinate. Quinone + Succinate <=> Hydroquinone + Fumarate (R02164, EC 1.3.5.1). Catalysed by succinate dehydrogenase flavoprotein subunit: Cyan7822_3071; succinate dehydrogenase iron-sulfur subunit: Cyan7822_1551; succinate dehydrogenase cytochrome b subunit: Cyan7822_1072.
Step 7: Succinate => Succinyl-CoA. ATP + Succinate + CoA <=> ADP + Orthophosphate + Succinyl-CoA (R00405, EC 6.2.1.5). Catalysed by succinyl-CoA synthetase alpha subunit: Cyan7822_3783; succinyl-CoA synthetase beta subunit: Cyan7822_3782.
Step 8: Succinyl-CoA => 2-Oxoglutarate. Reaction R01197. No gene is listed for this step.
Step 9: 2-Oxoglutarate => Isocitrate. Isocitrate + NADP+ <=> 2-Oxoglutarate + CO2 + NADPH + H+ (R00267, EC 1.1.1.42). Catalysed by isocitrate dehydrogenase: Cyan7822_1400.
Step 10: Isocitrate => cis-Aconitate. Isocitrate <=> cis-Aconitate + H2O (R01900, EC 4.2.1.3). Catalysed by aconitate hydratase 2 / 2-methylisocitrate dehydratase: Cyan7822_0752.
Step 11: cis-Aconitate => Citrate. Citrate <=> cis-Aconitate + H2O (R01325, EC 4.2.1.3). Catalysed by aconitate hydratase 2 / 2-methylisocitrate dehydratase: Cyan7822_0752.
Step 12: Citrate => (3S)-Citryl-CoA. Reaction R01322. No gene is listed for this step.
Step 13: (3S)-Citryl-CoA => Oxaloacetate + Acetyl-CoA. Reaction R00354. No gene is listed for this step.

## Further reactions
- Acetyl-CoA => Malonyl-CoA. ATP + Acetyl-CoA + HCO3- <=> ADP + Orthophosphate + Malonyl-CoA (R00742, EC 6.4.1.2). Catalysed by acetyl-CoA carboxylase, biotin carboxylase subunit: Cyan7822_2635; acetyl-CoA carboxylase carboxyl transferase subunit alpha: Cyan7822_5591; acetyl-CoA carboxylase carboxyl transferase subunit beta: Cyan7822_3259; acetyl-CoA carboxylase biotin carboxyl carrier protein: Cyan7822_4016.
- Acetoacetyl-CoA => Acetyl-CoA. 2 Acetyl-CoA <=> CoA + Acetoacetyl-CoA (R00238, EC 2.3.1.9). Catalysed by acetyl-CoA C-acetyltransferase: Cyan7822_1326.
- 10-Formyltetrahydrofolate => 5,10-Methenyltetrahydrofolate. 5,10-Methenyltetrahydrofolate + H2O <=> 10-Formyltetrahydrofolate + H+ (R01655, EC 3.5.4.9). Catalysed by methylenetetrahydrofolate dehydrogenase (NADP+) / methenyltetrahydrofolate cyclohydrolase: Cyan7822_1730.
- 5,10-Methenyltetrahydrofolate => 5,10-Methylenetetrahydrofolate. 5,10-Methylenetetrahydrofolate + NADP+ <=> 5,10-Methenyltetrahydrofolate + NADPH (R01220, EC 1.5.1.5). Catalysed by methylenetetrahydrofolate dehydrogenase (NADP+) / methenyltetrahydrofolate cyclohydrolase: Cyan7822_1730.
- 5,10-Methylenetetrahydrofolate => 5-Methyltetrahydrofolate. 5-Methyltetrahydrofolate + NAD+ <=> 5,10-Methylenetetrahydrofolate + NADH + H+ (R07168, EC 1.5.1.54). Catalysed by methylenetetrahydrofolate reductase (NADH): Cyan7822_3577.
- Acetyl phosphate <=> Acetate. ATP + Acetate <=> ADP + Acetyl phosphate (R00315, EC 2.7.2.1). Catalysed by acetate kinase: Cyan7822_5235.
- Acetate => Acetyl-CoA. ATP + Acetate + CoA <=> AMP + Diphosphate + Acetyl-CoA (R00235, EC 6.2.1.1). Catalysed by acetyl-CoA synthetase: Cyan7822_0764.

Name of this pathway: Carbon fixation pathways in prokaryotes - Gloeothece verrucosa
KEGG pathway cyj00720
Class: Metabolism > Energy metabolism

Carbon fixation is an important pathway for autotrophs living in various environments. Plants and cyanobacteria fix CO2 as organic compounds using solar energy mainly by the reductive pentose phosphate cycle (also called Calvin cycle, Calvin-Benson cycle, or Calvin-Benson-Bassham cycle). There are, at least, five additional carbon fixation pathways known to exist in autotrophic bacteria and archaea, which differ in reducing compounds, energy source, and oxygen sensitivity of enzymes. (i) The reductive citric acid cycle (Arnon-Buchanan cycle) is found in microaerophiles and anaerobes, such as green sulfur bacteria. In one complete turn of this cycle, four molecules of CO2 are fixed by the enzymes that are sensitive to oxygen, resulting in the production of one molecule of oxaloacetate, which is itself an intermediate of the cycle. (ii) The reductive acetyl-CoA pathway (Wood-Ljungdahl pathway) is found in strictly anaerobic bacteria and archaea (Proteobacteria, Planctomycetes, Spirochaetes, and Euryarchaeota), some of which are methane-forming. A bifunctional enzyme, carbon monoxide dehydrogenase/acetyl-CoA synthase, catalyzes the reactions from CO2 to CO and from CO2 to a methyl group, and then to generate acetyl-CoA. (iii) The 3-hydroxypropionate bicycle is found in some green non-sulphur bacteria of the family Chloroflexaceae. In one complete turn of this bicycle, three molecules of bicarbonate are converted into one molecule of pyruvate. In addition, this bicycle provides the secondary benefit of useful intermediates for biosynthesis: acetyl-CoA, glyoxylate, and succinyl-CoA. (iv) The hydroxypropionate-hydroxybutyrate cycle is found in aerobic Crenarchaeota, Acidianus, Metallosphaera, and Sulfolobales. Some of the intermediates and the carboxylation reactions are the same as in the 3-hydroxypropionate bicycle. One complete turn of this cycle generates two molecules of acetyl-CoA, one of which is reutilized in the the cycle and the other is removed for cell material biosynthesis. (v) The dicarboxylate-hydroxybutyrate cycle was named after its intermediates: succinate (a kind of dicarboxylate) and hydroxybutyrate. This cycle has been found only in Ignicoccus hospitals, a strictly anaerobic hyperthermophilic archaea. Recent genome study suggests that this cycle may exist in Desulfurococcales (to which Ignicoccus belongs) and Thermoproteales (a taxon close to the origin of archaea). The first half of the cycle, from acetyl-CoA to succinate-CoA, corresponds to the reductive citric acid cycle and the latter half of the cycle, from succinate-CoA to two molecules of acetyl-CoA, corresponds to the hydroxypropionate-hydroxybutyrate cycle.
